Betaine biosynthesis via choline pathway in Quiscalus mexicanus

Class: Amine and polyamine biosynthesis. Proteins placed by automatic annotation (unreviewed entries).

Sub-pathway: betaine aldehyde from choline (cytochrome c reductase route)
Step 1 of 1: choline dehydrogenase (EC 1.1.99.1). Genes: Chdh (QUIMEX_R04089, A0A7L2FB54)
  choline + A = betaine aldehyde + AH2 [RHEA:17433]
